EMBL GEMs unicellular cyanobacterium SU2: Transport, Outer Membrane Porin
Organism: unicellular cyanobacterium SU2
34 reactions.
The model file names no subsystems; reactions are grouped by the subsystem or pathway that their identifiers have in BiGG, VMH, KEGG or MetaCyc, so a group may be only a fragment of its pathway.

reaction | equation | compartment | EC | gene rule | PMID
3PEPTtex: LalaDgluMdap (tripeptide) transport via diffusion (extracellular to periplasm) | L-alanine-D-glutamate-meso-2,6-diaminoheptanedioate [extracellular space] <-> L-alanine-D-glutamate-meso-2,6-diaminoheptanedioate [periplasm] | several | - | - | -
4PEPTtex: LalaDgluMdapDala (pentapeptide) transport via diffusion (extracellular to periplasm) | L-alanine-D-glutamate-meso-2,6-diaminoheptanedioate-D-alanine [extracellular space] <-> L-alanine-D-glutamate-meso-2,6-diaminoheptanedioate-D-alanine [periplasm] | several | - | - | -
ALAtex: L-alanine transport via diffusion (extracellular to periplasm) | L-Alanine [extracellular space] <-> L-Alanine [periplasm] | several | - | - | -
ANHGMtex: GlcNAc-anhMurNAc transport via diffusion (extracellular to periplasm) | N-Acetyl-D-glucosamine(anhydrous)N-Acetylmuramic acid [extracellular space] <-> N-Acetyl-D-glucosamine(anhydrous)N-Acetylmuramic acid [periplasm] | several | - | - | -
ASPtex: L-aspartate transport via diffusion (extracellular to periplasm) | L-Aspartate [extracellular space] <-> L-Aspartate [periplasm] | several | - | - | -
CGLYtex: L-Cysteinylglycine transport via diffusion (extracellular to periplasm) | Cys-Gly [extracellular space] <-> Cys-Gly [periplasm] | several | - | - | -
COBALT2tex: Cobalt (Co+2) transport via diffusion (extracellular to periplasm) | Co2+ [extracellular space] <-> Co2+ [periplasm] | several | - | - | -
CUtex: Copper (Cu+1) transport via diffusion (extracellular to periplasm) | Cu+ [extracellular space] <-> Cu+ [periplasm] | several | - | - | -
FE2tex: Iron (II) transport via diffusion (extracellular to periplasm) | Fe2+ [extracellular space] <-> Fe2+ [periplasm] | several | - | - | -
FOAMtex: Formamide transport via diffusion extracellular to periplasm | Formamide [extracellular space] <-> Formamide [periplasm] | several | - | - | -
G3PGtex: Glycerophoglycerol transport via diffusion (extracellular to periplasm) | Glycerophosphoglycerol [extracellular space] <-> Glycerophosphoglycerol [periplasm] | several | - | - | -
GAL1Ptex: D-galactose 1-phosphate transport via diffusion (extracellular to periplasm) | Alpha-D-Galactose 1-phosphate [extracellular space] <-> Alpha-D-Galactose 1-phosphate [periplasm] | several | - | - | -
GALtex: D-galactose transport via diffusion (extracellular to periplasm) | D-Galactose [extracellular space] <-> D-Galactose [periplasm] | several | - | - | -
GLCURtex: D-glucuronat transport via diffusion (extracellular to periplasm) | D-Glucuronate [extracellular space] <-> D-Glucuronate [periplasm] | several | - | - | -
GLNtex: L-glutamine transport via diffusion (extracellular to periplasm) | L-Glutamine [extracellular space] <-> L-Glutamine [periplasm] | several | - | - | -
GLYC3Ptex: Glycerol-3-phosphate transport via diffusion (extracellular to periplasm) | Glycerol 3-phosphate [extracellular space] <-> Glycerol 3-phosphate [periplasm] | several | - | - | -
GLYtex: Glycine transport via diffusion (extracellular to periplasm) | Glycine [extracellular space] <-> Glycine [periplasm] | several | - | - | -
GTHRDtex: Glutathione transport via diffusion (extracellular to periplasm) | Reduced glutathione [extracellular space] <-> Reduced glutathione [periplasm] | several | - | - | -
H2Otex: H2O transport via diffusion (extracellular to periplasm) | H2O [extracellular space] <-> H2O [periplasm] | several | - | none (spontaneous) | -
H2Stex: H2s transport via diffusion (extracellular to periplasm) | Hydrogen sulfide [extracellular space] <-> Hydrogen sulfide [periplasm] | several | - | - | -
HIStex: L-histidine transport via diffusion (extracellular to periplasm) | L-Histidine [extracellular space] <-> L-Histidine [periplasm] | several | - | - | -
INSTtex: Inositol transport via diffusion (extracellular to periplasm) | Myo-Inositol [extracellular space] <-> Myo-Inositol [periplasm] | several | - | - | -
Ktex: Potassium transport via diffusion (extracellular to periplasm) | Potassium [extracellular space] <-> Potassium [periplasm] | several | - | - | -
LEUtex: L-leucine transport via diffusion (extracellular to periplasm) | L-Leucine [extracellular space] <-> L-Leucine [periplasm] | several | - | - | -
METtex: L-methionine transport via diffusion (extracellular to periplasm) | L-Methionine [extracellular space] <-> L-Methionine [periplasm] | several | - | - | -
N2Otex: Nitrious oxide transport via diffusion (extracellular to periplasm) | Nitrous oxide [extracellular space] <-> Nitrous oxide [periplasm] | several | - | - | -
NH4tex: Ammonia transport via diffusion (extracellular to periplasm) | Ammonium [extracellular space] <-> Ammonium [periplasm] | several | - | none (spontaneous) | -
SERtex: L-serine transport via diffusion (extracellular to periplasm) | L-Serine [extracellular space] <-> L-Serine [periplasm] | several | - | - | -
SUCRtex: Sucrose transport transport via diffusion (extracellular to periplasm) | Sucrose [extracellular space] <-> Sucrose [periplasm] | several | - | - | -
TARTRDtex: D-tartrate transport via diffusion (extracellular to periplasm) | D-tartrate [extracellular space] <-> D-tartrate [periplasm] | several | - | - | -
TETtex: Tetrathionate transport via diffusion extracellular to periplasm | Tetrathionate [extracellular space] <-> Tetrathionate [periplasm] | several | - | - | -
UDPGtex: UDPglucose transport via diffusion (extracellular to periplasm) | UDPglucose [extracellular space] <-> UDPglucose [periplasm] | several | - | - | -
VALtex: L-valine transport via diffusion (extracellular to periplasm) | L-Valine [extracellular space] <-> L-Valine [periplasm] | several | - | - | -
Zn2tex: Zinc (Zn+2) transport via diffusion (extracellular to periplasm) | Zinc [extracellular space] <-> Zinc [periplasm] | several | - | - | -